ABA biosynthesis and mediated signaling

Organism: Dioscorea rotundata
Source: Plant Reactome R-DRO-3899368

Inferred computationally, by protein orthology, from the curated rice pathway; names of forms and residue numbers follow that pathway's proteins.

Parent pathway: Hormone signaling, transport, and metabolism
Child pathways:
- Abscisic acid biosynthesis
- Abscisic acid (ABA) mediated signaling

Participating genes (sub-pathways included) (9): DRNTG_00877, DRNTG_05468, LOC120249779, LOC120252875, LOC120253045, LOC120256468, LOC120258060, LOC120258890, LOC120277318